L-leucine degradation in Gossypium australe

Class: Amino-acid degradation. Proteins placed by automatic annotation (unreviewed entries).

Sub-pathway: (S)-3-hydroxy-3-methylglutaryl-CoA from 3-isovaleryl-CoA
Step 2 of 3: methylcrotonoyl-CoA carboxylase (EC 6.4.1.4). Genes: mccb (EPI10_029377, A0A5B6V1G0)
  3-methylbut-2-enoyl-CoA + hydrogencarbonate + ATP = 3-methyl-(2E)-glutaconyl-CoA + ADP + phosphate + H(+) [RHEA:13589]
